Glycerol degradation via glycerol kinase pathway in Puniceibacterium sediminis

Class: Polyol metabolism. Proteins placed by automatic annotation (unreviewed entries).

Sub-pathway: sn-glycerol 3-phosphate from glycerol
Step 1 of 1: glycerol kinase (EC 2.7.1.30). Genes: glpK (SAMN06265370_103120, A0A238VTC2)
  glycerol + ATP = sn-glycerol 3-phosphate + ADP + H(+) [RHEA:21644]
